Organism: Sphingobacterium siyangense. Proteins placed by automatic annotation (unreviewed entries).

Sub-pathway: L-cysteine from L-serine
Step 2 of 2: cysteine synthase (EC 2.5.1.47). Genes: BCY89_12120 (A0A420FJ72)
  O-acetyl-L-serine + hydrogen sulfide = L-cysteine + acetate [RHEA:14829]

Pathway: L-cysteine biosynthesis (amino-acid biosynthesis) in Sphingobacterium siyangense.
